One subsystem of KBase model GCF_000340865.1, a genome-scale metabolic model of Candidatus Kinetoplastidibacterium stringomonadis TCC290E: 13 reactions and 5 genes.
The model file names no subsystems; reactions are grouped by the subsystem or pathway that their identifiers have in BiGG, VMH, KEGG or MetaCyc, so a group may be only a fragment of its pathway.

reaction | equation | compartment | EC | gene rule | PMID
chorismate:L-glutamine aminotransferase | L-Glutamine + Chorismate <=> L-Glutamate + ADC | cytosol | 2.6.1.85 | CONE_RS00210 or CONE_RS00210 | -
7,8-dihydropteroate:L-glutamate ligase (ADP-forming) | ATP + L-Glutamate + Dihydropteroate => ADP + Phosphate + H+ + Dihydrofolate | cytosol | 6.3.2.12, 6.3.2.17 | CONE_RS01585 | -
Tetrahydrofolate:L-glutamate gamma-ligase (ADP-forming) | ATP + L-Glutamate + Tetrahydrofolate => ADP + Phosphate + H+ + THF-L-glutamate | cytosol | 6.3.2.17 | CONE_RS01585 | -
4-amino-4-deoxychorismate pyruvate-lyase | ADC => Pyruvate + H+ + ABEE | cytosol | 4.1.3.38 | - | -
2-amino-4-hydroxy-6-hydroxymethyl-7,8-dihydropteridine-diphosphate:4-aminobenzoate 2-amino-4-hydroxydihydropteridine-6-methenyltransferase | ABEE + 2-Amino-4-hydroxy-6-hydroxymethyl-7-8-dihydropteridinediphosphate => PPi + H+ + Dihydropteroate | cytosol | 2.5.1.15 | CONE_RS00765 | -
2-amino-4-hydroxy-6-hydroxymethyl-7,8-dihydropteridine:4-aminobenzoate 2-amino-4-hydroxydihydropteridine-6-methenyltransferase | ABEE + 6-hydroxymethyl dihydropterin <=> H2O + Dihydropteroate | cytosol | 2.5.1.15 | CONE_RS00765 | -
GTP 8,9-hydrolase | H2O + GTP => Formamidopyrimidine nucleoside triphosphate | cytosol | 3.5.4.16 | CONE_RS01880 | -
formamidopyrimidine nucleoside triphosphate amidohydrolase | H2O + Formamidopyrimidine nucleoside triphosphate <=> Formate + H+ + 2,5-Diaminopyrimidine nucleoside triphosphate | cytosol | 3.5.4.16 | CONE_RS01880 | -
2,5-Diaminopyrimidine nucleoside triphosphate mutase | 2,5-Diaminopyrimidine nucleoside triphosphate <=> 2,5-Diamino-6-(5'-triphosphoryl-3',4'-trihydroxy-2'-oxopentyl)- amino-4-oxopyrimidine | cytosol | 3.5.4.16 | CONE_RS01880 | -
2-Amino-4-hydroxy-6-(erythro-1,2,3-trihydroxypropyl) dihydropteridine triphosphate hydrolase | 2,5-Diamino-6-(5'-triphosphoryl-3',4'-trihydroxy-2'-oxopentyl)- amino-4-oxopyrimidine => H2O + 7,8-Dihydroneopterin 3'-triphosphate | cytosol | 3.5.4.16 | CONE_RS01880 | -
2-Amino-4-hydroxy-6-(erythro-1,2,3-trihydroxypropyl) dihydropteridine triphosphate phosphohydrolase (alkaline optimum) | 3 H2O + 7,8-Dihydroneopterin 3'-triphosphate => 3 Phosphate + 3 H+ + Dihydroneopterin | cytosol | 3.1.3.1 | - | -
2-amino-4-hydroxy-6-(D-erythro-1,2,3-trihydroxypropyl)-7,8-dihydropteridine glycolaldehyde-lyase | Dihydroneopterin => Glycolaldehyde + 6-hydroxymethyl dihydropterin | cytosol | 4.1.2.25 | - | -
ATP:2-amino-4-hydroxy-6-hydroxymethyl-7,8-dihydropteridine 6'-pyrophosphotransferase | ATP + 6-hydroxymethyl dihydropterin <=> AMP + H+ + 2-Amino-4-hydroxy-6-hydroxymethyl-7-8-dihydropteridinediphosphate | cytosol | 2.7.6.3 | CONE_RS02805 | -

Subsystem: Folate biosynthesis